Tetrahydrofolate interconversion in Phyllobacterium endophyticum

Class: One-carbon metabolism. Proteins placed by automatic annotation (unreviewed entries).

Member: glycine hydroxymethyltransferase (EC 2.1.2.1); D-alanine 2-hydroxymethyltransferase (EC 2.1.2.7). Genes: glyA (CU100_13100, A0A2P7AX93)
  (6R)-5,10-methylene-5,6,7,8-tetrahydrofolate + glycine + H2O = (6S)-5,6,7,8-tetrahydrofolate + L-serine [RHEA:15481]
  (6R)-5,10-methylene-5,6,7,8-tetrahydrofolate + D-alanine + H2O = 2-methylserine + (6S)-5,6,7,8-tetrahydrofolate [RHEA:10064]
Member: methylenetetrahydrofolate reductase (NADH) (EC 1.5.1.54); methylenetetrahydrofolate reductase [NAD(P)H] (EC 1.5.1.20). Genes: metF (CU100_19195, A0A2P7ANK9), CU100_18360 (A0A2P7APY9)
  (6S)-5-methyl-5,6,7,8-tetrahydrofolate + NAD(+) = (6R)-5,10-methylene-5,6,7,8-tetrahydrofolate + NADH + H(+) [RHEA:19821]
Member: formate--tetrahydrofolate ligase (EC 6.3.4.3). Genes: fhs (CU100_21405, A0A2P7APM7)
  (6S)-5,6,7,8-tetrahydrofolate + formate + ATP = (6R)-10-formyltetrahydrofolate + ADP + phosphate [RHEA:20221]
Member: methylenetetrahydrofolate dehydrogenase (NADP(+)) (EC 1.5.1.5); methenyltetrahydrofolate cyclohydrolase (EC 3.5.4.9). Genes: folD (CU100_05485, A0A2P7B2N8)
  (6R)-5,10-methylene-5,6,7,8-tetrahydrofolate + NADP(+) = (6R)-5,10-methenyltetrahydrofolate + NADPH [RHEA:22812]
  (6R)-5,10-methenyltetrahydrofolate + H2O = (6R)-10-formyltetrahydrofolate + H(+) [RHEA:23700]
